DIBOA-glucoside biosynthesis

Organism: Beta vulgaris subsp. vulgaris
Source: SugarbeetCyc enzyme list, placed on PMN pathways by enzyme name (computationally predicted pathway/genome database)

Identifier: PWY-6949
Synonyms: DIBOA biosynthesis; DIBOA-Glc biosynthesis
Pathway class: Phytoalexin Biosynthesis
Linked pathways: DIMBOA-glucoside biosynthesis
Expected taxonomic range: Magnoliopsida
Expected taxonomic range: Magnoliopsida
References: PMID 11556781, 10385992, 12620350, 9235894, 18192444, 19577780, 10804466, 12239364

Summary (from the reference record of this pathway):
General Background Benzoxazinoids were identified in the early 1960s as secondary metabolites of the grasses (including the major agricultural crops maize (Zea mays), wheat (Triticum aestivum), and rye (Secale cereale)) that function as natural pesticides and exhibit allelopathic properties [PMID 10804466]. Benzoxazinoids are synthesized in two subfamilies of the Poaceae and sporadically in single species of the dicots [PMID 19577780]. They play an important role in defense against pests such as insects, pathogenic fungi and bacteria. The most common benzoxazinoids are DIBOA and DIMBOA. Since the aglycone benzoxazinoids are autotoxic, they are stored in glucosylated forms that have reduced chemical reactivity [PMID 10804466]. The glucosides are stored in the vacuoles [PMID 12239364]. This allows the plants to store the toxic compounds in anticipation of pathogen attacks, prompting the suggestion to name these compounds "phytoanticipins". About This Pathway The synthesis of benzoxazinoids starts with the cleavage of indole-3-glycerol phosphate (an intermediate in tryptophan biosynthesis) to form indole. Indole is a volatile compound and can be used, in conjunction with several terpenoids, to form cocktails of volatile products that are used in parasitic defense [PMID 11556781]. However, indole can be directed to the pathway described here, where is it converted into benzoxazinoids by a series of cytochrome P450-dependent monooxygenases. In successive reactions catalyzed by Bx2, Bx3, Bx4 and Bx5 four oxygen atoms are introduced into the indole moiety, producing DIBOA, whichis glucosylated by the enzymes Bx8 and Bx9, forming DIBOA-β-D-glucoside. DIBOA is the main benzoxazinoid in barley. Some plants, like maize, continue by modifying DIBOA-β-D-glucoside into DIMBOA-β-D-glucoside. This is described in pathway DIMBOA-glucoside biosynthesis.

Reaction steps:
1. (1S,2R)-1-C-(indol-3-yl)glycerol 3-phosphate => indole + D-glyceraldehyde 3-phosphate (EC 4.1.2.8; RXN0-2381)
   enzyme: indoleglycerol phosphate aldolase, encoded by BV8_200230_SGNS, BV4_091620_IIGN, BV2_026140_DUTM, BV5_099620_JQHW, BV5_120250_ETYA
2. indole + dioxygen + a reduced [NADPH-hemoprotein reductase] => indolin-2-one + an oxidized [NADPH-hemoprotein reductase] + H2O (EC 1.14.14.153; RXN-6681)
   no enzyme is linked to this step in the database
3. indolin-2-one + dioxygen + a reduced [NADPH-hemoprotein reductase] => 3-hydroxyindolin-2-one + an oxidized [NADPH-hemoprotein reductase] + H2O (EC 1.14.14.157; RXN-6682)
   no enzyme is linked to this step in the database
4. 3-hydroxyindolin-2-one + dioxygen + a reduced [NADPH-hemoprotein reductase] => HBOA + an oxidized [NADPH-hemoprotein reductase] + H2O (EC 1.14.14.109; RXN-6683)
   no enzyme is linked to this step in the database
5. HBOA + dioxygen + a reduced [NADPH-hemoprotein reductase] => DIBOA + an oxidized [NADPH-hemoprotein reductase] + H2O + H+ (EC 1.14.14.110; RXN-6684)
   no enzyme is linked to this step in the database
6. UDP-α-D-glucose + DIBOA => DIBOA-β-D-glucoside + UDP (EC 2.4.1.202; RXN-7021)
   no enzyme is linked to this step in the database

Genes (5): BV8_200230_SGNS, BV4_091620_IIGN, BV2_026140_DUTM, BV5_099620_JQHW, BV5_120250_ETYA
